L-isoleucine biosynthesis in Caldicoprobacter faecalis

Class: Amino-acid biosynthesis. Proteins placed by automatic annotation (unreviewed entries).

Sub-pathway: 2-oxobutanoate from pyruvate
Step 1 of 3: (R)-citramalate synthase (EC 2.3.3.21). Genes: SAMN05444406_1448 (A0A1I5YEX6)
  pyruvate + acetyl-CoA + H2O = (3R)-citramalate + CoA + H(+) [RHEA:19045]

Sub-pathway: L-isoleucine from 2-oxobutanoate
Step 1 of 4: acetolactate synthase (EC 2.2.1.6). Genes: SAMN05444406_10322 (A0A1I5SSS9), SAMN05444406_1445 (A0A1I5YF47)
  2 pyruvate + H(+) = (2S)-2-acetolactate + CO2 [RHEA:25249]
Step 2 of 4: ketol-acid reductoisomerase (NADP(+)) (EC 1.1.1.86); ketol-acid reductoisomerase [NAD(P)(+)] (EC 1.1.1.383). Genes: ilvC (SAMN05444406_1446, A0A1I5YES6)
  (2R)-2,3-dihydroxy-3-methylbutanoate + NADP(+) = (2S)-2-acetolactate + NADPH + H(+) [RHEA:22068]
  (2R,3R)-2,3-dihydroxy-3-methylpentanoate + NADP(+) = (S)-2-ethyl-2-hydroxy-3-oxobutanoate + NADPH + H(+) [RHEA:13493]
Step 3 of 4: dihydroxy-acid dehydratase (EC 4.2.1.9). Genes: ilvD (SAMN05444406_14414, A0A1I5YF64)
  (2R,3R)-2,3-dihydroxy-3-methylpentanoate = (S)-3-methyl-2-oxopentanoate + H2O [RHEA:27694]
  (2R)-2,3-dihydroxy-3-methylbutanoate = 3-methyl-2-oxobutanoate + H2O [RHEA:24809]
Step 4 of 4: branched-chain-amino-acid transaminase (EC 2.6.1.42). Genes: SAMN05444406_12136 (A0A1I5X2M1)
  L-leucine + 2-oxoglutarate = 4-methyl-2-oxopentanoate + L-glutamate [RHEA:18321]
  L-isoleucine + 2-oxoglutarate = (S)-3-methyl-2-oxopentanoate + L-glutamate [RHEA:24801]
  L-valine + 2-oxoglutarate = 3-methyl-2-oxobutanoate + L-glutamate [RHEA:24813]
